Galactose metabolism in Stutzerimonas zhaodongensis

Class: Carbohydrate metabolism. Proteins placed by automatic annotation (unreviewed entries).

Member: UDP-glucose 4-epimerase (EC 5.1.3.2). Genes: galE (EA797_18445, A0A3M2HGU7)
  UDP-alpha-D-glucose = UDP-alpha-D-galactose [RHEA:22168]
